# DNA replication - Ignicoccus hospitalis
KEGG pathway iho03030
Organism: Ignicoccus hospitalis (Prokaryotes > Archaea > Thermoproteota > Ignicoccus)
Derived from the reference map by orthology, which does not show that the pathway is active here.
Class: Genetic Information Processing > Replication and repair

A complex network of interacting proteins and enzymes is required for DNA replication. Generally, DNA replication follows a multistep enzymatic pathway. At the DNA replication fork, a DNA helicase (DnaB or MCM complex) precedes the DNA synthetic machinery and unwinds the duplex parental DNA in cooperation with the SSB or RPA. On the leading strand, replication occurs continuously in a 5 to 3 direction, whereas on the lagging strand, DNA replication occurs discontinuously by synthesis and joining of short Okazaki fragments. In prokaryotes, the leading strand replication apparatus consists of a DNA polymerase (pol III core), a sliding clamp (beta), and a clamp loader (gamma delta complex). The DNA primase (DnaG) is needed to form RNA primers. Normally, during replication of the lagging-strand DNA template, an RNA primer is removed either by an RNase H or by the 5 to 3 exonuclease activity of DNA pol I, and the DNA ligase joins the Okazaki fragments. In eukaryotes, three DNA polymerases (alpha, delta, and epsilon) have been identified. DNA primase forms a permanent complex with DNA polymerase alpha. PCNA and RFC function as a clamp and a clamp loader. FEN 1 and RNase H1 remove the RNA from the Okazaki fragments and DNA ligase I joins the DNA.

Genes:
  Igni_0061: TOPRIM domain protein [K02316; EC 2.7.7.101]
  Igni_1153: ribonuclease H [K03469; EC 3.1.26.4]
  Igni_1437: RNase HII [K03470; EC 3.1.26.4]
  Igni_0062: replicative DNA polymerase I [K02319; EC 2.7.7.7]
  Igni_0690: replicative DNA polymerase I [K02319; EC 2.7.7.7]
  Igni_1297: replicative DNA helicase Mcm [K10726; EC 5.6.2.3]
  Igni_0855: DNA primase small subunit [K02683; EC 2.7.7.102]
  Igni_0078: DNA primase large subunit [K18882]
  Igni_0854: proliferating cell nuclear antigen PcnA [K04802]
  Igni_0610: DNA polymerase sliding clamp subunit A [K04802]
  Igni_0713: DNA polymerase sliding clamp subunit B [K04802]
  Igni_1299: replication factor C small subunit [K04801]
  Igni_1300: replication factor C large subunit [K04800]
  Igni_0691: flap endonuclease 1 [K04799; EC 3.1.-.-]
  Igni_0942: DNA ligase I, ATP-dependent Dnl1 [K10747; EC 6.5.1.1, 6.5.1.6, 6.5.1.7]
